UMP biosynthesis via de novo pathway in Rubrobacter tropicus

Class: Pyrimidine metabolism. Proteins placed by automatic annotation (unreviewed entries).

Sub-pathway: (S)-dihydroorotate from bicarbonate
Step 1 of 3: carbamoyl-phosphate synthase (glutamine-hydrolyzing) (EC 6.3.5.5); glutaminase (EC 3.5.1.2). Genes: carA (GBA63_10650, A0A6G8Q9A3)
  hydrogencarbonate + L-glutamine + 2 ATP + H2O = carbamoyl phosphate + L-glutamate + 2 ADP + phosphate + 2 H(+) [RHEA:18633]
  L-glutamine + H2O = L-glutamate + NH4(+) [RHEA:15889]
Step 1 of 3: carbamoyl-phosphate synthase (glutamine-hydrolyzing) (EC 6.3.5.5); carbamoyl-phosphate synthase (ammonia) (EC 6.3.4.16). Genes: carB (GBA63_10645, A0A6G8Q9D4)
  hydrogencarbonate + L-glutamine + 2 ATP + H2O = carbamoyl phosphate + L-glutamate + 2 ADP + phosphate + 2 H(+) [RHEA:18633]
  hydrogencarbonate + NH4(+) + 2 ATP = carbamoyl phosphate + 2 ADP + phosphate + 2 H(+) [RHEA:18029]
Step 2 of 3: aspartate carbamoyltransferase (EC 2.1.3.2). Genes: pyrB (GBA63_10660, A0A6G8Q9F7)
  carbamoyl phosphate + L-aspartate = N-carbamoyl-L-aspartate + phosphate + H(+) [RHEA:20013]
Step 3 of 3: dihydroorotase (EC 3.5.2.3). Genes: pyrC (GBA63_10655, A0A6G8Q9A4)
  (S)-dihydroorotate + H2O = N-carbamoyl-L-aspartate + H(+) [RHEA:24296]

Sub-pathway: UMP from orotate
Step 1 of 2: orotate phosphoribosyltransferase (EC 2.4.2.10). Genes: pyrE (GBA63_05300, A0A6G8Q6N8)
  orotidine 5'-phosphate + diphosphate = orotate + 5-phospho-alpha-D-ribose 1-diphosphate [RHEA:10380]
Step 2 of 2: orotidine-5'-phosphate decarboxylase (EC 4.1.1.23). Genes: pyrF (GBA63_05310, A0A6G8Q6S3)
  orotidine 5'-phosphate + H(+) = UMP + CO2 [RHEA:11596]

Not placed at a step:
Member. Genes: pyrD (GBA63_10635, A0A6G8Q9R7)
  (S)-dihydroorotate + A = orotate + AH2 [RHEA:18073]
